A KEGG organism pathway
Organism: Streptomyces coeruleorubidus (Prokaryotes > Bacteria > Actinomycetota > Streptomyces)
Projected from a reference pathway through KEGG orthologs, so not all of it need apply to this organism.

## Reactions
2,3-Dihydroxybenzoate => Catechol. 2,3-Dihydroxybenzoate <=> Catechol + CO2 (R00821, EC 4.1.1.46). Catalysed by 2,3-dihydroxybenzoate decarboxylase: CP976_04345.
Anthranilate => Anthraniloyl-CoA. ATP + Anthranilate + CoA <=> AMP + Diphosphate + Anthraniloyl-CoA (R00982, EC 6.2.1.32). Catalysed by 2-aminobenzoate-CoA ligase: CP976_32725.
Anthraniloyl-CoA => 2-Amino-5-oxocyclohex-1-enecarbonyl-CoA. Anthraniloyl-CoA + Oxygen + 2 NADH + 2 H+ <=> 2-Amino-5-oxocyclohex-1-enecarbonyl-CoA + H2O + 2 NAD+ (R03998, EC 1.14.13.40). Catalysed by anthraniloyl-CoA monooxygenase: CP976_32715.
Anthraniloyl-CoA => 2-Amino-5-oxocyclohex-1-enecarbonyl-CoA. Anthraniloyl-CoA + Oxygen + 2 NADPH + 2 H+ <=> 2-Amino-5-oxocyclohex-1-enecarbonyl-CoA + H2O + 2 NADP+ (R03999, EC 1.14.13.40). Catalysed by anthraniloyl-CoA monooxygenase: CP976_32715.
Benzoyl phosphate => Benzoate. Benzoyl phosphate + H2O <=> Benzoate + Orthophosphate (R01421, EC 3.6.1.7). Catalysed by acylphosphatase: CP976_30835.
4-Hydroxybenzaldehyde => 4-Hydroxybenzoate. 4-Hydroxybenzaldehyde + NAD+ + H2O <=> 4-Hydroxybenzoate + NADH + H+ (R01293, EC 1.2.1.28). Catalysed by benzaldehyde dehydrogenase (NAD): CP976_03380, CP976_39655.
Parathion => Paraoxon. Parathion + [Reduced NADPH---hemoprotein reductase] + Oxygen <=> Paraoxon + [Oxidized NADPH---hemoprotein reductase] + Sulfur + H2O (R05259, EC 1.14.14.1). Catalysed by cytochrome P450 / NADPH-cytochrome P450 reductase: CP976_38920.
Links Ferulate and Feruloyl-CoA. Ferulate + CoA + ATP <=> Feruloyl-CoA + Products of ATP breakdown (R05744, EC 6.2.1.34). Catalysed by trans-feruloyl-CoA synthase: CP976_36525.
Benzaldehyde => Benzoate. Benzaldehyde + NAD+ + H2O <=> Benzoate + NADH + H+ (R01419, EC 1.2.1.28). Catalysed by benzaldehyde dehydrogenase (NAD): CP976_03380, CP976_39655.
Phenol => 4-Hydroxybenzoate. 4-Hydroxybenzoate <=> Phenol + CO2 (R01238, EC 4.1.1.61). Catalysed by vanillate/4-hydroxybenzoate decarboxylase subunit C: CP976_03630; flavin prenyltransferase: CP976_03625, CP976_25090; vanillate/4-hydroxybenzoate decarboxylase subunit D: CP976_03635.
Crotonoyl-CoA => (S)-3-Hydroxybutanoyl-CoA. (S)-3-Hydroxybutanoyl-CoA <=> Crotonoyl-CoA + H2O (R03026, EC 4.2.1.17). Catalysed by enoyl-CoA hydratase: CP976_30100.
Benzamide => Benzoate. Benzamide + H2O <=> Benzoate + Ammonia (R05590, EC 3.5.1.4). Catalysed by amidase: CP976_01905, CP976_25675, CP976_37885, CP976_38180, CP976_42230.

Name of this pathway: Aminobenzoate degradation - Streptomyces coeruleorubidus
KEGG pathway scoe00627
Class: Metabolism > Xenobiotics biodegradation and metabolism
